Pathway: Glycolysis / Gluconeogenesis - Pseudemcibacter aquimaris
KEGG pathway paqi00010
Organism: Pseudemcibacter aquimaris (Prokaryotes > Bacteria > Alphaproteobacteria > Pseudemcibacter)
Derived from the reference map by orthology, which does not show that the pathway is active here.
Class: Metabolism > Carbohydrate metabolism

Glycolysis is the process of converting glucose into pyruvate and generating small amounts of ATP (energy) and NADH (reducing power). It is a central pathway that produces important precursor metabolites: six-carbon compounds of glucose-6P and fructose-6P and three-carbon compounds of glycerone-P, glyceraldehyde-3P, glycerate-3P, phosphoenolpyruvate, and pyruvate. Acetyl-CoA, another important precursor metabolite, is produced by oxidative decarboxylation of pyruvate. When the enzyme genes of this pathway are examined in completely sequenced genomes, the reaction steps of three-carbon compounds from glycerone-P to pyruvate form a conserved core module, which is found in almost all organisms and which sometimes contains operon structures in bacterial genomes. Gluconeogenesis is a synthesis pathway of glucose from noncarbohydrate precursors. It is essentially a reversal of glycolysis with minor variations of alternative paths.

## Gluconeogenesis, oxaloacetate => fructose-6P (module M00003, complete in this genome)
(1) Oxaloacetate => Phosphoenolpyruvate. ATP + Oxaloacetate <=> ADP + Phosphoenolpyruvate + CO2 (R00341, EC 4.1.1.49). Catalysed by phosphoenolpyruvate carboxykinase (ATP): KW060_10405.
(2) Phosphoenolpyruvate <=> 2-Phospho-D-glycerate. 2-Phospho-D-glycerate <=> Phosphoenolpyruvate + H2O (R00658, EC 4.2.1.11). Catalysed by enolase 1/2/3: eno (KW060_08690).
(3) 2-Phospho-D-glycerate <=> 3-Phospho-D-glycerate (R01518, EC 5.4.2.12). Catalysed by 2,3-bisphosphoglycerate-independent phosphoglycerate mutase: gpmI (KW060_14535).
(4) 3-Phospho-D-glycerate <=> 3-Phospho-D-glyceroyl phosphate. ATP + 3-Phospho-D-glycerate <=> ADP + 3-Phospho-D-glyceroyl phosphate (R01512, EC 2.7.2.3). Catalysed by phosphoglycerate kinase: KW060_01380.
(5) 3-Phospho-D-glyceroyl phosphate <=> D-Glyceraldehyde 3-phosphate. D-Glyceraldehyde 3-phosphate + Orthophosphate + NAD+ <=> 3-Phospho-D-glyceroyl phosphate + NADH + H+ (R01061, EC 1.2.1.12). Catalysed by glyceraldehyde 3-phosphate dehydrogenase (phosphorylating): gap (KW060_01385).
(6) D-Glyceraldehyde 3-phosphate <=> Glycerone phosphate (R01015, EC 5.3.1.1). Catalysed by triosephosphate isomerase (TIM): tpiA (KW060_08705).
(7) Glycerone phosphate + D-Glyceraldehyde 3-phosphate <=> D-Fructose 1,6-bisphosphate. D-Fructose 1,6-bisphosphate <=> Glycerone phosphate + D-Glyceraldehyde 3-phosphate (R01068, EC 4.1.2.13). Catalysed by fructose-bisphosphate aldolase, class II: fbaA (KW060_03235).
(8) D-Fructose 1,6-bisphosphate => D-Fructose 6-phosphate. D-Fructose 1,6-bisphosphate + H2O <=> D-Fructose 6-phosphate + Orthophosphate (R00762, EC 3.1.3.11). Catalysed by fructose-1,6-bisphosphatase II / sedoheptulose-1,7-bisphosphatase: glpX (KW060_03735).

## Pyruvate oxidation, pyruvate => acetyl-CoA (module M00307, complete in this genome)
(1) Pyruvate + Thiamin diphosphate => 2-(alpha-Hydroxyethyl)thiamine diphosphate. Pyruvate + Thiamin diphosphate <=> 2-(alpha-Hydroxyethyl)thiamine diphosphate + CO2 (R00014, EC 1.2.4.1). Catalysed by pyruvate dehydrogenase E1 component subunit alpha: pdhA (KW060_06660); pyruvate dehydrogenase E1 component subunit beta: KW060_06665; pyruvate dehydrogenase E1 component: KW060_14090.
(2) 2-(alpha-Hydroxyethyl)thiamine diphosphate + Enzyme N6-(lipoyl)lysine <=> [Dihydrolipoyllysine-residue acetyltransferase] S-acetyldihydrolipoyllysine + Thiamin diphosphate (R03270, EC 1.2.4.1). Catalysed by pyruvate dehydrogenase E1 component subunit alpha: pdhA; pyruvate dehydrogenase E1 component subunit beta: KW060_06665; pyruvate dehydrogenase E1 component: KW060_14090.
(3) [Dihydrolipoyllysine-residue acetyltransferase] S-acetyldihydrolipoyllysine <=> Acetyl-CoA + Enzyme N6-(dihydrolipoyl)lysine. Acetyl-CoA + Enzyme N6-(dihydrolipoyl)lysine <=> CoA + [Dihydrolipoyllysine-residue acetyltransferase] S-acetyldihydrolipoyllysine (R02569, EC 2.3.1.12). Catalysed by pyruvate dehydrogenase E2 component (dihydrolipoyllysine-residue acetyltransferase): KW060_06670.
- Alternative to steps 1-3: Pyruvate => Acetyl-CoA. Pyruvate + CoA + NAD+ <=> Acetyl-CoA + CO2 + NADH + H+ (R00209, EC 1.2.1.104). Catalysed by pyruvate dehydrogenase E1 component subunit alpha: pdhA; pyruvate dehydrogenase E1 component subunit beta: KW060_06665; pyruvate dehydrogenase E1 component: KW060_14090; dihydrolipoyl dehydrogenase: KW060_04760, lpdA (KW060_06675), lpdA (KW060_14660); pyruvate dehydrogenase E2 component (dihydrolipoyllysine-residue acetyltransferase): KW060_06670. Alternatively: 2 Reduced ferredoxin + Acetyl-CoA + CO2 + 2 H+ <=> 2 Oxidized ferredoxin + Pyruvate + CoA (R01196, EC 1.2.7.11). Catalysed by 2-oxoglutarate/2-oxoacid ferredoxin oxidoreductase subunit alpha: KW060_09400; 2-oxoglutarate/2-oxoacid ferredoxin oxidoreductase subunit beta: KW060_09395.
(4) Enzyme N6-(dihydrolipoyl)lysine <=> Enzyme N6-(lipoyl)lysine. Enzyme N6-(dihydrolipoyl)lysine + NAD+ <=> Enzyme N6-(lipoyl)lysine + NADH + H+ (R07618, EC 1.8.1.4). Catalysed by dihydrolipoyl dehydrogenase: KW060_04760, lpdA.

## Glycolysis (Embden-Meyerhof pathway), glucose => pyruvate (module M00001, partly present)
(1) alpha-D-Glucose => alpha-D-Glucose 6-phosphate. ATP + alpha-D-Glucose <=> ADP + alpha-D-Glucose 6-phosphate (R01786, EC 2.7.1.2). Catalysed by glucokinase: glk (KW060_10825), KW060_12380.
(2) alpha-D-Glucose 6-phosphate <=> D-Fructose 6-phosphate. Reaction R13199. No gene is listed for this step.
(3) D-Fructose 6-phosphate => D-Fructose 1,6-bisphosphate. ATP + D-Fructose 6-phosphate <=> ADP + D-Fructose 1,6-bisphosphate (R00756, EC 2.7.1.11). Catalysed by ATP-dependent phosphofructokinase / diphosphate-dependent phosphofructokinase: KW060_14735.
(4) D-Fructose 1,6-bisphosphate <=> Glycerone phosphate + D-Glyceraldehyde 3-phosphate. Reaction R01068 (fbaA), as in step 7 of module M00003.
(5) Glycerone phosphate <=> D-Glyceraldehyde 3-phosphate. Reaction R01015 (tpiA), as in step 6 of module M00003.
(6) D-Glyceraldehyde 3-phosphate <=> 3-Phospho-D-glyceroyl phosphate. Reaction R01061 (gap), as in step 5 of module M00003.
(7) 3-Phospho-D-glyceroyl phosphate <=> 3-Phospho-D-glycerate. Reaction R01512 (KW060_01380), as in step 4 of module M00003.
(8) 3-Phospho-D-glycerate <=> 2-Phospho-D-glycerate. Reaction R01518 (gpmI), as in step 3 of module M00003.
(9) 2-Phospho-D-glycerate <=> Phosphoenolpyruvate. Reaction R00658 (eno), as in step 2 of module M00003.
(10) Phosphoenolpyruvate => Pyruvate. ATP + Pyruvate <=> ADP + Phosphoenolpyruvate (R00200, EC 2.7.1.40). Catalysed by pyruvate kinase: pyk (KW060_09235).

## Further reactions
- beta-D-Glucose => beta-D-Glucose 6-phosphate. ATP + beta-D-Glucose <=> ADP + beta-D-Glucose 6-phosphate (R01600, EC 2.7.1.2). Catalysed by glucokinase: glk, KW060_12380.
- D-Fructose 6-phosphate <=> D-Fructose 1,6-bisphosphate. Diphosphate + D-Fructose 6-phosphate <=> Orthophosphate + D-Fructose 1,6-bisphosphate (R00764, EC 2.7.1.90). Catalysed by ATP-dependent phosphofructokinase / diphosphate-dependent phosphofructokinase: KW060_14735.
- Pyruvate <=> Phosphoenolpyruvate. ATP + Pyruvate + Orthophosphate <=> AMP + Phosphoenolpyruvate + Diphosphate (R00206, EC 2.7.9.1). Catalysed by pyruvate, orthophosphate dikinase: ppdK (KW060_02465).
- Acetate => Acetyl-CoA. ATP + Acetate + CoA <=> AMP + Diphosphate + Acetyl-CoA (R00235, EC 6.2.1.1). Catalysed by acetyl-CoA synthetase: acs (KW060_01155).
- Acetaldehyde <=> Acetate. Acetaldehyde + NAD+ + H2O <=> Acetate + NADH + H+ (R00710, EC 1.2.1.3). Catalysed by aldehyde dehydrogenase (NAD+): KW060_05790, KW060_07540.
- Ethanol <=> Acetaldehyde. Ethanol + NAD+ <=> Acetaldehyde + NADH + H+ (R00754, EC 1.1.1.1). Catalysed by alcohol dehydrogenase: KW060_07640, KW060_14085; S-(hydroxymethyl)glutathione dehydrogenase / alcohol dehydrogenase: KW060_14845.

## Modules complete in this genome
- Glycolysis, core module involving three-carbon compounds (M00002)
- Gluconeogenesis, oxaloacetate => fructose-6P (M00003)
- Pyruvate oxidation, pyruvate => acetyl-CoA (M00307)
